Alanine, aspartate and glutamate metabolism - Corynebacterium sphenisci
KEGG pathway csph00250
Organism: Corynebacterium sphenisci (Prokaryotes > Bacteria > Actinomycetota > Corynebacterium)
The steps and any description are KEGG's general ones. This genome's genes are matched to them by orthology.
Class: Metabolism > Amino acid metabolism

## GABA (gamma-Aminobutyrate) shunt (module M00027, partly present)
1. L-Glutamate => 4-Aminobutanoate. Reaction R00261. No gene is listed for this step.
2. 4-Aminobutanoate <=> Succinate semialdehyde. 4-Aminobutanoate + 2-Oxoglutarate <=> Succinate semialdehyde + L-Glutamate (R01648, EC 2.6.1.19). Catalysed by 4-aminobutyrate aminotransferase / (S)-3-amino-2-methylpropionate transaminase / 5-aminovalerate transaminase: CSPHI_11295.
3. Succinate semialdehyde => Succinate. Succinate semialdehyde + NAD+ + H2O <=> Succinate + NADH + H+ (R00713, EC 1.2.1.16). Catalysed by succinate-semialdehyde dehydrogenase / glutarate-semialdehyde dehydrogenase: CSPHI_02485, gabD2 (CSPHI_09040). Alternatively: Succinate semialdehyde + NADP+ + H2O <=> Succinate + NADPH + H+ (R00714, EC 1.2.1.16, 1.2.1.79). Catalysed by succinate-semialdehyde dehydrogenase / glutarate-semialdehyde dehydrogenase: CSPHI_02485, gabD2.

## Further reactions
  L-Glutamate <=> Ammonia + 2-Oxoglutarate. L-Glutamate + NADP+ + H2O <=> 2-Oxoglutarate + Ammonia + NADPH + H+ (R00248, EC 1.4.1.13, 1.4.1.4). Catalysed by glutamate dehydrogenase (NADP+): CSPHI_07325; glutamate synthase (NADPH) large chain: CSPHI_00310; glutamate synthase (NADPH) small chain: gltD (CSPHI_00315).
  L-Glutamine + 2-Oxoglutarate => L-Glutamate. 2 L-Glutamate + NADP+ <=> L-Glutamine + 2-Oxoglutarate + NADPH + H+ (R00114, EC 1.4.1.13). Catalysed by glutamate synthase (NADPH) large chain: CSPHI_00310; glutamate synthase (NADPH) small chain: gltD.
  L-Glutamate => L-Glutamine. ATP + L-Glutamate + Ammonia <=> ADP + Orthophosphate + L-Glutamine (R00253, EC 6.3.1.2). Catalysed by glutamine synthetase: CSPHI_08100, CSPHI_08110, CSPHI_08120, CSPHI_08195.
  L-Glutamine => Ammonia + L-Glutamate. L-Glutamine + H2O <=> L-Glutamate + Ammonia (R00256, EC 3.5.1.2, 6.3.5.5). Catalysed by carbamoyl-phosphate synthase large subunit: carB (CSPHI_06265); carbamoyl-phosphate synthase small subunit: CSPHI_06260; phosphoribosylformylglycinamidine synthase subunit PurQ / glutaminase: CSPHI_10140.
  L-Glutamine => Carbamoyl phosphate. 2 ATP + L-Glutamine + HCO3- + H2O <=> 2 ADP + Orthophosphate + L-Glutamate + Carbamoyl phosphate (R00575, EC 6.3.5.5). Catalysed by carbamoyl-phosphate synthase large subunit: carB; carbamoyl-phosphate synthase small subunit: CSPHI_06260.
  L-Glutamine => D-Glucosamine 6-phosphate. L-Glutamine + D-Fructose 6-phosphate <=> L-Glutamate + D-Glucosamine 6-phosphate (R00768, EC 2.6.1.16). Catalysed by glutamine---fructose-6-phosphate transaminase (isomerizing): CSPHI_01995.
  L-Glutamine => 5-Phosphoribosylamine. 5-Phosphoribosylamine + Diphosphate + L-Glutamate <=> L-Glutamine + 5-Phospho-alpha-D-ribose 1-diphosphate + H2O (R01072, EC 2.4.2.14). Catalysed by amidophosphoribosyltransferase: CSPHI_10085.
  L-Alanine <=> Pyruvate. L-Alanine + 2-Oxoglutarate <=> Pyruvate + L-Glutamate (R00258, EC 2.6.1.2). Catalysed by alanine-synthesizing transaminase: CSPHI_11395.
  L-Asparagine => L-Aspartate. L-Asparagine + H2O <=> L-Aspartate + Ammonia (R00485, EC 3.5.1.1). Catalysed by L-asparaginase: CSPHI_07780.
  L-Aspartate => Fumarate. L-Aspartate <=> Fumarate + Ammonia (R00490, EC 4.3.1.1). Catalysed by aspartate ammonia-lyase: aspA (CSPHI_06675).
  L-Aspartate <=> L-Asparagine. ATP + L-Aspartate + L-Glutamine + H2O <=> AMP + Diphosphate + L-Asparagine + L-Glutamate (R00578, EC 6.3.5.4). Catalysed by asparagine synthase (glutamine-hydrolysing): CSPHI_08030.
  L-Aspartate => N6-(1,2-Dicarboxyethyl)-AMP. GTP + IMP + L-Aspartate <=> GDP + Orthophosphate + N6-(1,2-Dicarboxyethyl)-AMP (R01135, EC 6.3.4.4). Catalysed by adenylosuccinate synthase: CSPHI_11205.
  N6-(1,2-Dicarboxyethyl)-AMP => Fumarate. N6-(1,2-Dicarboxyethyl)-AMP <=> Fumarate + AMP (R01083, EC 4.3.2.2). Catalysed by adenylosuccinate lyase: CSPHI_10305.
  L-Aspartate => N-Carbamoyl-L-aspartate. Carbamoyl phosphate + L-Aspartate <=> Orthophosphate + N-Carbamoyl-L-aspartate (R01397, EC 2.1.3.2). Catalysed by aspartate carbamoyltransferase catalytic subunit: CSPHI_06250.
  L-Aspartate => N-(L-Arginino)succinate. ATP + L-Citrulline + L-Aspartate <=> AMP + Diphosphate + N-(L-Arginino)succinate (R01954, EC 6.3.4.5). Catalysed by argininosuccinate synthase: CSPHI_07145.
  N-(L-Arginino)succinate => Fumarate. N-(L-Arginino)succinate <=> Fumarate + L-Arginine (R01086, EC 4.3.2.1). Catalysed by argininosuccinate lyase: CSPHI_07140.
